Selenocompound metabolism - Berryella intestinalis
KEGG pathway cbac00450
Organism: Berryella intestinalis (Prokaryotes > Bacteria > Actinomycetota > Berryella)
Genes are placed on KEGG's reference pathway by orthology. The organism may not use every step.
Only part of this genome's gene assignments is listed here.
Class: Metabolism > Metabolism of other amino acids

[Reactions]
- L-Selenocysteine => L-Alanine + Hydrogen selenide. L-Selenocysteine + Reduced acceptor <=> Hydrogen selenide + L-Alanine + Acceptor (R03599, EC 4.4.1.16). Catalysed by cysteine desulfurase / selenocysteine lyase: JI75_07440.
- Hydrogen selenide => Selenophosphoric acid. ATP + Hydrogen selenide + H2O <=> AMP + Selenophosphoric acid + Orthophosphate (R03595, EC 2.7.9.3). Catalysed by selenide, water dikinase: JI75_02070.
- L-Seryl-tRNA(Sec) + Selenophosphoric acid => L-Selenocysteinyl-tRNA(Sec). L-Seryl-tRNA(Sec) + Selenophosphoric acid <=> L-Selenocysteinyl-tRNA(Sec) + Orthophosphate (R08219, EC 2.9.1.1). Catalysed by L-seryl-tRNA(Ser) seleniumtransferase: JI75_02085.
- L-Selenocysteine => L-Selenocystathionine. O-Phosphorylhomoserine + L-Selenocysteine <=> L-Selenocystathionine + Orthophosphate (R04944, EC 2.5.1.48). Catalysed by cystathionine gamma-synthase: JI75_06640.
- L-Selenocystathionine => Selenohomocysteine. L-Selenocystathionine + H2O <=> Selenohomocysteine + Ammonia + Pyruvate (R04941, EC 4.4.1.13). Catalysed by cysteine-S-conjugate beta-lyase: JI75_06645.
- Selenohomocysteine => L-Selenomethionine. Selenohomocysteine + 5-Methyltetrahydropteroyltri-L-glutamate <=> L-Selenomethionine + Tetrahydropteroyltri-L-glutamate (R09365, EC 2.1.1.14). Catalysed by 5-methyltetrahydropteroyltriglutamate--homocysteine methyltransferase: JI75_08580.
- L-Selenocysteine => L-Selenocystathionine. O-Succinyl-L-homoserine + L-Selenocysteine <=> L-Selenocystathionine + Succinate (R04946, EC 2.5.1.48). Catalysed by cystathionine gamma-synthase: JI75_06640.
